Phytohormone action > auxin > conjugation and degradation
Actinidia chinensis, MapMan bin assignment (PLAZA 5.0)

Identifier: 11.2.3
Parent bin: Phytohormone action > auxin
Child terms with annotated genes: Phytohormone action > auxin > conjugation and degradation > indole-3-acetic acid-amido synthetase (10); Phytohormone action > auxin > conjugation and degradation > indole-3-acetic acid carboxyl methyltransferase (MES17) (2); Phytohormone action > auxin > conjugation and degradation > indole-3-acetic acid dioxygenase (5)

Phytohormone action > auxin > conjugation and degradation > indole-3-acetic acid-amido synthetase (10):
- Actinidia05502
- Actinidia09942
- Actinidia03817
- Actinidia18731
- Actinidia12008
- Actinidia04374
- Actinidia05161
- Actinidia16450
- Actinidia21245
- Actinidia27976

Phytohormone action > auxin > conjugation and degradation > indole-3-acetic acid carboxyl methyltransferase (MES17) (2):
- Actinidia13635
- Actinidia31638

Phytohormone action > auxin > conjugation and degradation > indole-3-acetic acid dioxygenase (5):
- Actinidia09746
- Actinidia12622
- Actinidia35172
- Actinidia35694
- Actinidia10058
